ecModel (Yeast-Species-GEMs, ec_Schizosaccharomyces_pombe_GEM): Reactions with no subsystem (part 3 of 18)
Organism: Schizosaccharomyces pombe
3850 reactions and 969 genes.

- ACP1 [mitochondrion] + Protein N6-(octanoyl)lysine [mitochondrion] + 0.0013889 prot_O36017 [cytoplasm] => octanoyl-ACP [mitochondrion] + Apoprotein [mitochondrion]. octanoyl-[acp]:protein N6-octanoyltransferase (reversible) (No1), encoded by LIP2 [LIPB_SCHPO].
- Apoprotein [mitochondrion] + Lipoyl-[acp] [mitochondrion] + 0.0013889 prot_O36017 [cytoplasm] => ACP1 [mitochondrion] + Protein N6-(lipoyl)lysine [mitochondrion]. lipoyl-[acp]:protein N6-lipoyltransferase (No1), encoded by LIP2 [LIPB_SCHPO].
- ACP1 [mitochondrion] + Protein N6-(lipoyl)lysine [mitochondrion] + 0.0013889 prot_O36017 [cytoplasm] => Apoprotein [mitochondrion] + Lipoyl-[acp] [mitochondrion]. lipoyl-[acp]:protein N6-lipoyltransferase (reversible) (No1), encoded by LIP2 [LIPB_SCHPO].
- 3 H2O + nicotinamide + ADP-5-ethyl-4-methylthiazole-2-carboxylate + 0.013889 prot_P40998 => L-glycine + NAD + Sulfur donor in the cytoplasm. Thiamine thiazole synthase (Thiazole biosynthetic enzyme) (reversible) (No1), encoded by THI4 [THI4_SCHPO].
- H2O + L-glycine + oxygen + 3.4722e-06 prot_Q9Y7N4 => ammonium + glyoxylate + hydrogen peroxide in the cytoplasm. "glycine:oxygen oxidoreductase (deaminating);Aminoacetic acid:oxygen oxidoreductase (deaminating)" (No1), encoded by OXDA_SCHPO.
- L-glycine + S-Substituted L-cysteine + 8.3417e-09 prot_Q9P6I2 => H2O + R-S-Cysteinylglycine in the cytoplasm. Cys-Gly metallodipeptidase DUG1 (EC 3.4.13.-) (Deficient in utilization of glutathione protein 1) (GSH degradosomal complex subunit DUG1) (reversible) (No1), encoded by DUG1 [DUG1_SCHPO].
- H2O + R-S-Cysteinylglycine + 8.3417e-09 prot_Q9P6I2 => L-glycine + S-Substituted L-cysteine in the cytoplasm. Cys-Gly metallodipeptidase DUG1 (EC 3.4.13.-) (Deficient in utilization of glutathione protein 1) (GSH degradosomal complex subunit DUG1) (No1), encoded by DUG1 [DUG1_SCHPO].
- L-glycine + tRNA(Ala) + 9.2593e-07 prot_O14274 => H2O + Glycyl-tRNA(Ala) in the cytoplasm. D-aminoacyl-tRNA deacylase (DTD) (EC 3.1.1.96) (D-tyrosyl-tRNA(Tyr) deacylase) (Gly-tRNA(Ala) deacylase) (EC 3.1.1.-) (reversible) (No1), encoded by DTD1 [DTD_SCHPO].
- H2O + Glycyl-tRNA(Ala) + 9.2593e-07 prot_O14274 => L-glycine + tRNA(Ala) in the cytoplasm. D-aminoacyl-tRNA deacylase (DTD) (EC 3.1.1.96) (D-tyrosyl-tRNA(Tyr) deacylase) (Gly-tRNA(Ala) deacylase) (EC 3.1.1.-) (No1), encoded by DTD1 [DTD_SCHPO].
- 2-oxoglutarate [mitochondrion] + L-cysteinylglycine [mitochondrion] + 2.073e-05 prot_O94660 [cytoplasm] => H2O [mitochondrion] + N-(4-oxoglutarate)-L-cysteinylglycine [mitochondrion]. Deaminated glutathione amidase (dGSH amidase) (EC 3.5.1.-) (Nitrilase homolog 1) (reversible) (No1), encoded by NIT2 [NIT2_SCHPO].
- H2O [mitochondrion] + N-(4-oxoglutarate)-L-cysteinylglycine [mitochondrion] + 2.073e-05 prot_O94660 [cytoplasm] => 2-oxoglutarate [mitochondrion] + L-cysteinylglycine [mitochondrion]. Deaminated glutathione amidase (dGSH amidase) (EC 3.5.1.-) (Nitrilase homolog 1) (No1), encoded by NIT2 [NIT2_SCHPO].
- pmet_r_4212 + 0.0021872 prot_O14027 => H+ + 3 H2O + L-glutamate + phosphate + pyridoxal 5'-phosphate in the cytoplasm. D-ribulose 5-phosphate,D-glyceraldehyde 3-phosphate pyridoxal 5-phosphate-lyase (No2), encoded by SNZ2 [PDX1_SCHPO].
- L-glutamine [cytoplasm] => L-glutamine [nucleus]. L-glutamine transport, no gene assigned.
- L-glutamine [nucleus] => L-glutamine [cytoplasm]. L-glutamine transport (reversible), no gene assigned.
- L-glutamine [cytoplasm] => L-glutamine [mitochondrion]. L-glutamine transport, no gene assigned.
- L-glutamine [mitochondrion] => L-glutamine [cytoplasm]. L-glutamine transport (reversible), no gene assigned.
- H+ [cytoplasm] + L-glutamine [cytoplasm] => H+ [extracellular] + L-glutamine [extracellular]. L-glutamine transport (reversible), encoded by AGP1 [YCL025C] or GNP1 [YI26_SCHPO] or GAP1 [YKR039W] or DIP5 [YCV4_SCHPO].
- H+ [extracellular] + L-glutamine [extracellular] => H+ [cytoplasm] + L-glutamine [cytoplasm]. L-glutamine transport, encoded by AGP1 [YCL025C] or GNP1 [YI26_SCHPO] or GAP1 [YKR039W] or DIP5 [YCV4_SCHPO].
- H2O + L-glutamine => pmet_r_0475 in the cytoplasm. glutaminase (arm), encoded by SNO3 [YFL060C] or SNO2 [YNL334C].
- pmet_r_0475 + 4.4452e-08 prot_P43544 => ammonium + L-glutamate in the cytoplasm. glutaminase (No1), encoded by SNO3 [YFL060C].
- pmet_r_0475 + 4.4452e-08 prot_P53823 => ammonium + L-glutamate in the cytoplasm. glutaminase (No2), encoded by SNO2 [YNL334C].
- ATP [mitochondrion] + H2O [mitochondrion] + L-glutamyl-tRNA(Gln) [mitochondrion] + L-glutamine [mitochondrion] + 4.3403e-05 prot_Q9UT77 [cytoplasm] => ADP [mitochondrion] + 2 H+ [mitochondrion] + L-glutamate [mitochondrion] + phosphate [mitochondrion] + Gln-tRNA(Gln) [mitochondrion]. Glutamyl-tRNA(Gln) amidotransferase subunit B, mitochondrial (Glu-AdT subunit B) (EC 6.3.5.-) (Cytochrome c oxidase assembly factor PET112) (No1), encoded by PET112 [GATB_SCHPO].
- 0.0021872 prot_O14027 + pmet_r_4212_REV => D-ribulose 5-phosphate + glyceraldehyde 3-phosphate + L-glutamine in the cytoplasm. D-ribulose 5-phosphate,D-glyceraldehyde 3-phosphate pyridoxal 5-phosphate-lyase (reversible) (No2), encoded by SNZ2 [PDX1_SCHPO].
- 4.4452e-08 prot_P53823 + pmet_r_4211 => H+ + 3 H2O + L-glutamate + phosphate + pyridoxal 5'-phosphate in the cytoplasm. D-ribose 5-phosphate,D-glyceraldehyde 3-phosphate pyridoxal 5-phosphate-lyase (glutamine-hydrolyzing) (No2), encoded by SNO2 [YNL334C].
- uracil + aldehydo-D-ribose 5-phosphate + 0.033347 prot_Q9USY1 => H2O + pseudouridine 5'-phosphate in the cytoplasm. "uracil hydro-lyase (adding D-ribose 5-phosphate;pseudouridine-5'-phosphate-forming)" (No1), encoded by YOW5_SCHPO.
- H2O + pseudouridine 5'-phosphate => pmet_r_1095_REV in the cytoplasm. yUMP synthetase (reversible) (arm), encoded by DEG1 [YL85_SCHPO] or PUS4 [PUS4_SCHPO] or PUS1 [PUS2_SCHPO].
- 7.6947e-07 prot_Q9UTB3 + pmet_r_1095_REV => ribose-5-phosphate + uracil in the cytoplasm. yUMP synthetase (reversible) (No1), encoded by DEG1 [YL85_SCHPO].
- ribose-5-phosphate + uracil => pmet_r_1095 in the cytoplasm. yUMP synthetase (arm), encoded by DEG1 [YL85_SCHPO] or PUS4 [PUS4_SCHPO] or PUS1 [PUS2_SCHPO].
- pmet_r_1095 + 7.6947e-07 prot_Q9UTB3 => H2O + pseudouridine 5'-phosphate in the cytoplasm. yUMP synthetase (No1), encoded by DEG1 [YL85_SCHPO].
- H2O + pseudouridine 5'-phosphate + 0.033347 prot_Q9USY1 => uracil + aldehydo-D-ribose 5-phosphate in the cytoplasm. "uracil hydro-lyase (adding D-ribose 5-phosphate;pseudouridine-5'-phosphate-forming)" (reversible) (No1), encoded by YOW5_SCHPO.
- alpha-D-ribose 1-phosphate(2-) + uracil => phosphate + uridine in the cytoplasm. pyrimidine-nucleoside phosphorylase (uracil) (reversible), no gene assigned.
- phosphate + uridine => alpha-D-ribose 1-phosphate(2-) + uracil in the cytoplasm. pyrimidine-nucleoside phosphorylase (uracil), no gene assigned.
- pmet_r_1095 + 0.00035613 prot_O59721 => H2O + pseudouridine 5'-phosphate in the cytoplasm. yUMP synthetase (No2), encoded by PUS4 [PUS4_SCHPO].
- pmet_r_1095 + 7.6947e-07 prot_O94295 => H2O + pseudouridine 5'-phosphate in the cytoplasm. yUMP synthetase (No3), encoded by PUS1 [PUS2_SCHPO].
- 0.00035613 prot_O59721 + pmet_r_1095_REV => ribose-5-phosphate + uracil in the cytoplasm. yUMP synthetase (reversible) (No2), encoded by PUS4 [PUS4_SCHPO].
- 7.6947e-07 prot_O94295 + pmet_r_1095_REV => ribose-5-phosphate + uracil in the cytoplasm. yUMP synthetase (reversible) (No3), encoded by PUS1 [PUS2_SCHPO].
- 4.4452e-08 prot_P53823 + pmet_r_4211_REV => glyceraldehyde 3-phosphate + L-glutamine + aldehydo-D-ribose 5-phosphate in the cytoplasm. D-ribose 5-phosphate,D-glyceraldehyde 3-phosphate pyridoxal 5-phosphate-lyase (glutamine-hydrolyzing) (reversible) (No2), encoded by SNO2 [YNL334C].
- pmet_r_0026 + 2.584e-07 prot_P47176 => 2-oxoglutarate + L-methionine in the cytoplasm. 2-keto-4-methylthiobutyrate transamination (No2), encoded by BAT2 [YJR148W].
- 2.3148e-07 prot_O14192 + pmet_r_0026 => 2-oxoglutarate + L-methionine in the cytoplasm. 2-keto-4-methylthiobutyrate transamination (No3), encoded by ARO8 [AATR1_SCHPO].
- H+ [cytoplasm] + L-aspartate [cytoplasm] => H+ [extracellular] + L-aspartate [extracellular]. L-aspartate transport (reversible), encoded by AGP3 [YCUB_SCHPO] or GAP1 [YKR039W] or DIP5 [YCV4_SCHPO].
- H+ [extracellular] + L-aspartate [extracellular] => H+ [cytoplasm] + L-aspartate [cytoplasm]. L-aspartate transport, encoded by AGP3 [YCUB_SCHPO] or GAP1 [YKR039W] or DIP5 [YCV4_SCHPO].
- CoA + NAD + 3-oxopropanoate => acetyl-CoA + CO2 + NADH in the cytoplasm. 3-Oxopropanoate:NAD+ oxidoreductase (decarboxylating, CoA-acetylating) (EC 1.2.1.-, 1.2.1.18, 1.2.1.27), no gene assigned.
- acetyl-CoA + spermine + 2.9741e-05 prot_Q9UT25 => CoA + H+ + N(1)-acetylspermine in the cytoplasm. diamine transaminase (No1), encoded by PAA1 [YFY2_SCHPO].
- acetyl-CoA + [protein]-L-lysine + 0.00017361 prot_P39979 => CoA + H+ + [protein]-N(6)-acetyl-L-lysine in the cytoplasm. D-amino-acid N-acetyltransferase HPA3 (DNT) (EC 2.3.1.36) (EC 2.3.1.48) (Histone and other protein acetyltransferase 3) (No1), encoded by HPA3 [YEL066W].
- CoA + H+ + [protein]-N(6)-acetyl-L-lysine + 0.00017361 prot_P39979 => acetyl-CoA + [protein]-L-lysine in the cytoplasm. D-amino-acid N-acetyltransferase HPA3 (DNT) (EC 2.3.1.36) (EC 2.3.1.48) (Histone and other protein acetyltransferase 3) (reversible) (No1), encoded by HPA3 [YEL066W].
- acetyl-CoA + putrescine + 2.9741e-05 prot_P79081 => CoA + H+ + N-acetylputrescine in the cytoplasm. acetyl-CoA:putrescine N-acetyltransferase (No1), encoded by ATS1_SCHPO.
- H+ + 3-oxopropanoate => acetaldehyde + CO2 in the cytoplasm. 3-oxopropanoate carboxy-lyase (EC 4.1.1.-, 4.2.1.155), no gene assigned.
- ammonium + oxaloacetate + 8.9606e-06 prot_O59791 => Threo-3-hydroxy-L-aspartate in the cytoplasm. threo-3-hydroxy-L-aspartate ammonia-lyase (reversible) (No1), encoded by SRY1 [SRR_SCHPO].
- Threo-3-hydroxy-L-aspartate + 8.9606e-06 prot_O59791 => ammonium + oxaloacetate in the cytoplasm. threo-3-hydroxy-L-aspartate ammonia-lyase (No1), encoded by SRY1 [SRR_SCHPO].
- H+ [cytoplasm] + 3-oxalomalate(3-) [cytoplasm] => H+ [extracellular] + 3-oxalomalate(3-) [extracellular]. 3-Oxalomalate transport via proton symport (reversible), no gene assigned.
- H+ [extracellular] + 3-oxalomalate(3-) [extracellular] => H+ [cytoplasm] + 3-oxalomalate(3-) [cytoplasm]. 3-Oxalomalate transport via proton symport, no gene assigned.
- citrate [mitochondrion] + 5.2411e-05 prot_Q9P7D4 [cytoplasm] => isocitrate [mitochondrion]. citrate hydroxymutase (No1), encoded by ACO2 [ACON2_SCHPO].
- isocitrate [mitochondrion] + 0.00025253 prot_Q9P7D4 [cytoplasm] => citrate [mitochondrion]. citrate hydroxymutase (reversible) (No1), encoded by ACO2 [ACON2_SCHPO].
- citrate [cytoplasm] => citrate [extracellular]. citrate transport (reversible), no gene assigned.
- citrate [extracellular] => citrate [cytoplasm]. citrate transport, no gene assigned.
- ATP + citrate + CoA => pmet_r_4710 in the cytoplasm. acetyl-CoA:oxaloacetate C-acetyltransferase [(pro-S)-carboxymethyl-forming, ADP-phosphorylating] (arm), encoded by ACL2_SCHPO or ACL1_SCHPO.
- pmet_r_4710 + 1.5461e-06 prot_O13907 => acetyl-CoA + ADP + oxaloacetate + phosphate in the cytoplasm. acetyl-CoA:oxaloacetate C-acetyltransferase [(pro-S)-carboxymethyl-forming, ADP-phosphorylating] (No1), encoded by ACL2_SCHPO.
- pmet_r_4710 + 1.5461e-06 prot_Q9P7W3 => acetyl-CoA + ADP + oxaloacetate + phosphate in the cytoplasm. acetyl-CoA:oxaloacetate C-acetyltransferase [(pro-S)-carboxymethyl-forming, ADP-phosphorylating] (No2), encoded by ACL1_SCHPO.
- H+ [cytoplasm] + phosphoenolpyruvate [cytoplasm] => H+ [extracellular] + phosphoenolpyruvate [extracellular]. Phosphoenolpyruvate transport in via proton symport (reversible), no gene assigned.
- H+ [extracellular] + phosphoenolpyruvate [extracellular] => H+ [cytoplasm] + phosphoenolpyruvate [cytoplasm]. Phosphoenolpyruvate transport in via proton symport, no gene assigned.
- H+ [cytoplasm] + 2-aminobutanoate [cytoplasm] => H+ [extracellular] + 2-aminobutanoate [extracellular]. 2-aminobutyrate transport (reversible), no gene assigned.
- H+ [extracellular] + 2-aminobutanoate [extracellular] => H+ [cytoplasm] + 2-aminobutanoate [cytoplasm]. 2-aminobutyrate transport, no gene assigned.
- 2.2957e-06 prot_O74314 + pmet_r_4274 => 2-oxobutanoate + ammonium + H+ + succinate in the cytoplasm. O-Succinyl-L-homoserine succinate-lyase (deaminating; 2-oxobutanoate-forming) (No2), encoded by YML082W [MET7_SCHPO].
- 2.2957e-06 prot_Q12198 + pmet_r_4484_REV => hydrogen sulfide + O-succinyl-L-homoserine in the cytoplasm. O4-succinyl-L-homoserine:hydrogen sulfide S-(3-amino-3-carboxypropyl)transferase; O-succinyl-L-homoserine succinate-lyase (adding hydrogen sulfide) (reversible) (No2), encoded by YLL058W.
- 2.2957e-06 prot_O74314 + pmet_r_4484_REV => hydrogen sulfide + O-succinyl-L-homoserine in the cytoplasm. O4-succinyl-L-homoserine:hydrogen sulfide S-(3-amino-3-carboxypropyl)transferase; O-succinyl-L-homoserine succinate-lyase (adding hydrogen sulfide) (reversible) (No3), encoded by YML082W [MET7_SCHPO].
- 2.2957e-06 prot_Q12198 + pmet_r_4484 => L-homocysteine + succinate in the cytoplasm. O4-succinyl-L-homoserine:hydrogen sulfide S-(3-amino-3-carboxypropyl)transferase; O-succinyl-L-homoserine succinate-lyase (adding hydrogen sulfide) (No2), encoded by YLL058W.
- 2.2957e-06 prot_O74314 + pmet_r_4484 => L-homocysteine + succinate in the cytoplasm. O4-succinyl-L-homoserine:hydrogen sulfide S-(3-amino-3-carboxypropyl)transferase; O-succinyl-L-homoserine succinate-lyase (adding hydrogen sulfide) (No3), encoded by YML082W [MET7_SCHPO].
- (sulfur carrier)-H [mitochondrion] + L-cysteine [mitochondrion] + 0.00031928 prot_O74351 [cytoplasm] => L-alanine [mitochondrion] + (sulfur carrier)-SH [mitochondrion]. L-cysteine:sulfur-acceptor sulfurtransferase (No1), encoded by NFS1 [NFS1_SCHPO].
- L-alanine [mitochondrion] => L-alanine [cytoplasm]. L-alanine transport, no gene assigned.
- L-alanine [mitochondrion] + (sulfur carrier)-SH [mitochondrion] + 1.8519e-05 prot_O74351 [cytoplasm] => (sulfur carrier)-H [mitochondrion] + L-cysteine [mitochondrion]. L-cysteine:sulfur-acceptor sulfurtransferase (reversible) (No1), encoded by NFS1 [NFS1_SCHPO].
- pmet_r_0992 + 2.356e-06 prot_O74985 + 2.356e-06 prot_Q9URV4 => CoA + O-acetyl-L-serine in the cytoplasm. serine O-acetyltransferase (No2), encoded by NAT1 [NAT1_SCHPO] and NAT2 [YBL7_SCHPO].
- pmet_r_0992 + 2.356e-06 prot_Q9US33 => CoA + O-acetyl-L-serine in the cytoplasm. serine O-acetyltransferase (No3), encoded by SAT_SCHPO.
- H+ [cytoplasm] + N(alpha)-acetyl-L-methionine [cytoplasm] => H+ [extracellular] + N(alpha)-acetyl-L-methionine [extracellular]. N-Acetylmethionine transport via proton symport (reversible), no gene assigned.
- H+ [extracellular] + N(alpha)-acetyl-L-methionine [extracellular] => H+ [cytoplasm] + N(alpha)-acetyl-L-methionine [cytoplasm]. N-Acetylmethionine transport via proton symport, no gene assigned.
- ethanol [cytoplasm] => ethanol [extracellular]. ethanol transport, no gene assigned.
- ethanol [extracellular] => ethanol [cytoplasm]. ethanol transport (reversible), no gene assigned.
- ethanol [cytoplasm] => ethanol [mitochondrion]. ethanol transport, mitochondrial, no gene assigned.
- ethanol [mitochondrion] => ethanol [cytoplasm]. ethanol transport, mitochondrial (reversible), no gene assigned.
- H+ [cytoplasm] + N-acetyl-L-cysteine [cytoplasm] => H+ [extracellular] + N-acetyl-L-cysteine [extracellular]. Acetylcysteine transport via proton symport (reversible), no gene assigned.
- H+ [extracellular] + N-acetyl-L-cysteine [extracellular] => H+ [cytoplasm] + N-acetyl-L-cysteine [cytoplasm]. Acetylcysteine transport via proton symport, no gene assigned.
- heme o + NADH + oxygen => H2O + heme a + NAD in the mitochondrion. heme O monooxygenase (EC 1.18.1.6), encoded by COX15 [ETP1_SCHPO].
- heme a [mitochondrion] => heme a [cytoplasm]. heme a transport, no gene assigned.
- heme a [cytoplasm] => heme a [mitochondrion]. heme a transport (reversible), no gene assigned.
- kynurenic acid => quinaldic acid in the cytoplasm. spontaneous kynurenic acid to quinaldic acid, no gene assigned.
- 2-amino-3-carboxymuconate-6-semialdehyde => H2O + quinolinate in the cytoplasm. spontaneous 2-amino-3-carboxymuconate-6-semialdehyde to quinolinate, no gene assigned.
- quinolinate [cytoplasm] => quinolinate [mitochondrion]. quinolinate transport, no gene assigned.
- quinolinate [mitochondrion] => quinolinate [cytoplasm]. quinolinate transport (reversible), no gene assigned.
- gamma-aminobutyrate [extracellular] + H+ [extracellular] => gamma-aminobutyrate [cytoplasm] + H+ [cytoplasm]. 4-aminobutyrate transport, encoded by UGA4 [YAO8_SCHPO] or PUT4 [PUT4_SCHPO].
- 5-aminolevulinate [extracellular] + H+ [extracellular] => 5-aminolevulinate [cytoplasm] + H+ [cytoplasm]. 5-aminolevulinate transport, encoded by UGA4 [YAO8_SCHPO].
- 5-aminolevulinate [cytoplasm] => 5-aminolevulinate [mitochondrion]. 5-aminolevulinate transport, no gene assigned.
- 5-aminolevulinate [mitochondrion] => 5-aminolevulinate [cytoplasm]. 5-aminolevulinate transport (reversible), no gene assigned.
- adenine [extracellular] + H+ [extracellular] => adenine [cytoplasm] + H+ [cytoplasm]. adenine transport, encoded by FCY2 [YER056C] or FCY21 [YER060W].
- adenine [cytoplasm] => adenine [mitochondrion]. adenine transport, no gene assigned.
- adenine [mitochondrion] => adenine [cytoplasm]. adenine transport (reversible), no gene assigned.
- ADP [cytoplasm] + ATP [mitochondrion] => ADP [mitochondrion] + ATP [cytoplasm]. ADP/ATP transporter, encoded by PET9 [ADT_SCHPO] or AAC3 [YBR085W].
- allantoate [extracellular] => allantoate [cytoplasm]. allantoate uniport, encoded by DAL5 [YC7A_SCHPO].
- allantoin [extracellular] => allantoin [cytoplasm]. allantoin uniport, encoded by DAL4 [YIR028W].
- ammonium [extracellular] => ammonium [cytoplasm]. ammonia transport, encoded by MEP1 [AMT2_SCHPO] or MEP2 [AMT1_SCHPO] or MEP3 [YPR138C].
- biotin [extracellular] + H+ [extracellular] => biotin [cytoplasm] + H+ [cytoplasm]. biotin uptake, encoded by VHT1 [YGR065C].
- CoA [cytoplasm] => CoA [mitochondrion]. coenzyme A transport, encoded by LEU5 [YE08_SCHPO].
- cytosine [extracellular] + H+ [extracellular] => cytosine [cytoplasm] + H+ [cytoplasm]. cytosine transport, encoded by FCY2 [YER056C] or FCY21 [YER060W].
- FADH2 [mitochondrion] => FADH2 [cytoplasm]. fadH2 transport, encoded by FLX1 [YBC9_SCHPO].
- glutathione [extracellular] => glutathione [cytoplasm]. glutathione transport, encoded by OPT1 [PGT1_SCHPO].
- ATP [cytoplasm] + glutathione [cytoplasm] + H2O [cytoplasm] => ADP [cytoplasm] + glutathione [vacuole] + H+ [cytoplasm] + phosphate [cytoplasm]. reduced glutathione via ABC system, encoded by YCF1 [YDR135C].
- glutathione [vacuole] => glutathione [cytoplasm]. glutathione transport (reversible), encoded by YCF1 [YDR135C] or BPT1 [YLL015W].
- glutathione [cytoplasm] => glutathione [vacuole]. glutathione transport, encoded by YCF1 [YDR135C] or BPT1 [YLL015W].
- glutathione [cytoplasm] => glutathione [endoplasmic reticulum]. glutathione transport, no gene assigned.
- glutathione [endoplasmic reticulum] => glutathione [cytoplasm]. glutathione transport (reversible), no gene assigned.
- glutathione + 9.4805e-08 prot_P87305 => L-cysteinylglycine + 5-oxo-L-proline in the cytoplasm. Glutathione-specific gamma-glutamylcyclotransferase (Gamma-GCG) (EC 4.3.2.-) (No1), encoded by GCG1 [CHAC_SCHPO].
- ATP + 2 H2O + 5-oxo-L-proline => ADP + H+ + L-glutamate + phosphate in the cytoplasm. 5-oxo-L-proline amidohydrolase (ATP-hydrolysing) (EC 3.5.2.9), encoded by OXP1 [YAOF_SCHPO].
- glutathione + RX => pmet_r_4200 in the cytoplasm. Glutathione S-transferase 1 (EC 2.5.1.18) (GST-I) (arm), encoded by GTO3 [YMR251W] or ECM4 [YKR076W].
- pmet_r_4200 + 2.5184e-05 prot_Q04806 => HX + R-S-glutathione in the cytoplasm. Glutathione S-transferase 1 (EC 2.5.1.18) (GST-I) (No1), encoded by GTO3 [YMR251W].
- HX + R-S-glutathione => pmet_r_4200_REV in the cytoplasm. Glutathione S-transferase 1 (EC 2.5.1.18) (GST-I) (reversible) (arm), encoded by GTO3 [YMR251W] or ECM4 [YKR076W].
- 7.2755e-06 prot_Q04806 + pmet_r_4200_REV => glutathione + RX in the cytoplasm. Glutathione S-transferase 1 (EC 2.5.1.18) (GST-I) (reversible) (No1), encoded by GTO3 [YMR251W].
- 2 glutathione + dehydroascorbate + 5.565e-09 prot_P36156 => glutathione disulfide + ascorbate in the cytoplasm. glutathione:dehydroascorbate oxidoreductase (No1), encoded by ECM4 [YKR076W].
- glutathione disulfide + ascorbate + 2.7825e-09 prot_P36156 => 2 glutathione + dehydroascorbate in the cytoplasm. glutathione:dehydroascorbate oxidoreductase (reversible) (No1), encoded by ECM4 [YKR076W].
- 2.7825e-09 prot_P36156 + pmet_r_4200_REV => glutathione + RX in the cytoplasm. Glutathione S-transferase 1 (EC 2.5.1.18) (GST-I) (reversible) (No2), encoded by ECM4 [YKR076W].
- pmet_r_4200 + 2.7825e-09 prot_P36156 => HX + R-S-glutathione in the cytoplasm. Glutathione S-transferase 1 (EC 2.5.1.18) (GST-I) (No2), encoded by ECM4 [YKR076W].
- RX [endoplasmic reticulum] + glutathione [endoplasmic reticulum] + 2.5184e-05 prot_Q9P6M1 [cytoplasm] => HX [endoplasmic reticulum] + R-S-glutathione [endoplasmic reticulum]. Glutathione S-transferase 1 (EC 2.5.1.18) (GST-I) (No1), encoded by GTT1 [GST3_SCHPO].
- HX [endoplasmic reticulum] + R-S-glutathione [endoplasmic reticulum] + 7.2755e-06 prot_Q9P6M1 [cytoplasm] => RX [endoplasmic reticulum] + glutathione [endoplasmic reticulum]. Glutathione S-transferase 1 (EC 2.5.1.18) (GST-I) (reversible) (No1), encoded by GTT1 [GST3_SCHPO].
- glycogen [cytoplasm] => glycogen [vacuole]. glycogen vacuolar 'transport' via autophagy, no gene assigned.
- GDP [mitochondrion] + GTP [cytoplasm] + H+ [cytoplasm] => GDP [cytoplasm] + GTP [mitochondrion] + H+ [mitochondrion]. GTP/GDP translocase, encoded by GGC1 [YJE9_SCHPO].
- H+ [extracellular] + myo-inositol [extracellular] => H+ [cytoplasm] + myo-inositol [cytoplasm]. inositol transport, encoded by ITR1 [YDR497C] or ITR2 [ITR1_SCHPO].
- myo-inositol [cytoplasm] => myo-inositol [endoplasmic reticulum membrane]. myo-inositol transport, cytoplasm-ER membrane, no gene assigned.
- myo-inositol [endoplasmic reticulum membrane] => myo-inositol [cytoplasm]. myo-inositol transport, cytoplasm-ER membrane (reversible), no gene assigned.
- D-galactose + myo-inositol + 1.5432e-07 prot_Q9URZ0 => H2O + alpha-D-galactosyl-(1->3)-1D-myo-inositol in the cytoplasm. "3-O-alpha-D-Galactosyl-1D-myo-inositol galactohydrolase;1-alpha-D-Galactosyl-myo-inositol galactohydrolase" (reversible) (No1), encoded by AGAL_SCHPO.
- H2O + alpha-D-galactosyl-(1->3)-1D-myo-inositol + 1.5432e-07 prot_Q9URZ0 => D-galactose + myo-inositol in the cytoplasm. "3-O-alpha-D-Galactosyl-1D-myo-inositol galactohydrolase;1-alpha-D-Galactosyl-myo-inositol galactohydrolase" (No1), encoded by AGAL_SCHPO.
- NAD [cytoplasm] => NAD [mitochondrion]. NAD transport, encoded by YEA6 [YEL006W] or YIA6 [YID3_SCHPO].
- dAMP [mitochondrion] + NAD [cytoplasm] => dAMP [cytoplasm] + NAD [mitochondrion]. NAD transport, encoded by YIA6 [YID3_SCHPO].
- AMP [mitochondrion] + NAD [cytoplasm] => AMP [cytoplasm] + NAD [mitochondrion]. NAD transport, encoded by YIA6 [YID3_SCHPO].
- dGMP [mitochondrion] + NAD [cytoplasm] => dGMP [cytoplasm] + NAD [mitochondrion]. NAD transport, encoded by YIA6 [YID3_SCHPO].
- H+ [extracellular] + phosphate [extracellular] => H+ [cytoplasm] + phosphate [cytoplasm]. phosphate transport, encoded by PHO87 [YBH4_SCHPO] or PHO90 [YJL198W] or PHO84 [YCX2_SCHPO] or PHO91 [YNR013C].
- H+ [cytoplasm] + phosphate [cytoplasm] => H+ [mitochondrion] + phosphate [mitochondrion]. phosphate transport, encoded by PIC2 [MPCP_SCHPO].
- H+ [extracellular] + S-adenosyl-L-methionine [extracellular] => H+ [cytoplasm] + S-adenosyl-L-methionine [cytoplasm]. S-adenosyl-L-methionine transport, encoded by SAM3 [YPL274W].
- H+ [extracellular] + S-methyl-L-methionine [extracellular] => H+ [cytoplasm] + S-methyl-L-methionine [cytoplasm]. S-methylmethionine permease, encoded by MMP1 [YLL061W].
- H+ [extracellular] + sodium [cytoplasm] => H+ [cytoplasm] + sodium [extracellular]. sodium proton antiporter, encoded by NHX1 [YDO6_SCHPO] or NHA1 [NAH2_SCHPO].
- sulphate [extracellular] => sulphate [cytoplasm]. sulfate uniport, encoded by SUL1 [YBR294W] or SUL2 [SULH2_SCHPO].
- H+ [extracellular] + thiamine [extracellular] => H+ [cytoplasm] + thiamine [cytoplasm]. thiamine transport, encoded by THI7 [YLR237W] or NRT1 [YOR071C].
- H2O + thiamine => 4-amino-5-hydroxymethyl-2-methylpyrimidine + 5-(2-hydroxyethyl)-4-methylthiazole + H+ in the cytoplasm. thiaminase, no gene assigned.
- UDP-D-galactose [cytoplasm] => UDP-D-galactose [Golgi]. UDPgalactose transport, encoded by HUT1 [HUT1_SCHPO].
- H+ [extracellular] + uracil [extracellular] => H+ [cytoplasm] + uracil [cytoplasm]. uracil transport, encoded by FUR4 [YBR021W].
- H+ [extracellular] + uridine [extracellular] => H+ [cytoplasm] + uridine [cytoplasm]. uridine transport, encoded by FUI1 [FUR4_SCHPO].
- FMN [mitochondrion] + H+ [cytoplasm] + UMP [mitochondrion] + UTP [cytoplasm] => FMN [cytoplasm] + H+ [mitochondrion] + UMP [cytoplasm] + UTP [mitochondrion]. UTP transport, encoded by RIM2 [YKQ9_SCHPO].
- UMP [cytoplasm] => UMP [nucleus]. UMP transport, no gene assigned.
- UMP [nucleus] => UMP [cytoplasm]. UMP transport (reversible), no gene assigned.
- 0.0445348 AMP + 0.0432762 CMP + 0.0445348 GMP + 0.0579921 UMP => RNA in the cytoplasm. RNA pseudoreaction, no gene assigned.
- UMP [cytoplasm] => UMP [Golgi]. UMP transport, no gene assigned.
- UMP [Golgi] => UMP [cytoplasm]. UMP transport (reversible), no gene assigned.
- UMP [cytoplasm] => UMP [endoplasmic reticulum]. UMP transport, no gene assigned.
- UMP [endoplasmic reticulum] => UMP [cytoplasm]. UMP transport (reversible), no gene assigned.
- UMP [cytoplasm] => UMP [extracellular]. UMP transport (reversible), no gene assigned.
- UMP [extracellular] => UMP [cytoplasm]. UMP transport, no gene assigned.
- N-Acetyl-D-glucosaminyldiphosphodolichol [endoplasmic reticulum] + UMP [endoplasmic reticulum] + 0.00011871 prot_P42881 [cytoplasm] => dolichyl phosphate [endoplasmic reticulum] + UDP-N-acetyl-alpha-D-glucosamine [endoplasmic reticulum]. UDP-N-acetyl-D-glucosamine:dolichyl-phosphate N-acetyl-D-glucosamine phosphotransferase (reversible) (No1), encoded by ALG7 [GPT_SCHPO].
- dolichyl phosphate [endoplasmic reticulum] => dolichyl phosphate [cytoplasm]. dolichol phosphate transport (reversible), no gene assigned.
- dolichyl phosphate [cytoplasm] => dolichyl phosphate [endoplasmic reticulum]. dolichol phosphate transport, no gene assigned.
- dolichyl phosphate [endoplasmic reticulum] + UDP-N-acetyl-alpha-D-glucosamine [endoplasmic reticulum] + 0.00011871 prot_P42881 [cytoplasm] => N-Acetyl-D-glucosaminyldiphosphodolichol [endoplasmic reticulum] + UMP [endoplasmic reticulum]. UDP-N-acetyl-D-glucosamine:dolichyl-phosphate N-acetyl-D-glucosamine phosphotransferase (No1), encoded by ALG7 [GPT_SCHPO].
- UDP-N-acetyl-alpha-D-glucosamine [endoplasmic reticulum] + N-Acetyl-D-glucosaminyldiphosphodolichol [endoplasmic reticulum] + 0.00084175 prot_O14190 [cytoplasm] + 0.00084175 prot_O14199 [cytoplasm] => H+ [endoplasmic reticulum] + UDP [endoplasmic reticulum] + N,N'-Chitobiosyldiphosphodolichol [endoplasmic reticulum]. UDP-N-acetylglucosamine transferase subunit ALG14 (Asparagine-linked glycosylation protein 14) (No1), encoded by ALG14 [ALG14_SCHPO] and ALG13 [ALG13_SCHPO].
- H+ [endoplasmic reticulum] + UDP [endoplasmic reticulum] + N,N'-Chitobiosyldiphosphodolichol [endoplasmic reticulum] + 0.00018519 prot_O14190 [cytoplasm] + 0.00018519 prot_O14199 [cytoplasm] => UDP-N-acetyl-alpha-D-glucosamine [endoplasmic reticulum] + N-Acetyl-D-glucosaminyldiphosphodolichol [endoplasmic reticulum]. UDP-N-acetylglucosamine transferase subunit ALG14 (Asparagine-linked glycosylation protein 14) (reversible) (No1), encoded by ALG14 [ALG14_SCHPO] and ALG13 [ALG13_SCHPO].
- UDP-N-acetyl-alpha-D-glucosamine [endoplasmic reticulum] => UDP-N-acetyl-alpha-D-glucosamine [Golgi]. UDP-N-acetylglucosamine transporter YEA4, encoded by YEA4 [YEA4_SCHPO].
- UDP-N-acetyl-alpha-D-glucosamine [Golgi] => UDP-N-acetyl-alpha-D-glucosamine [endoplasmic reticulum]. UDP-N-acetylglucosamine transporter YEA4 (reversible), encoded by YEA4 [YEA4_SCHPO].
- UDP-N-acetyl-alpha-D-glucosamine [Golgi] => UDP-N-acetyl-alpha-D-glucosamine [cytoplasm]. UDP-N-acetyl-alpha-D-glucosamine transport (reversible), no gene assigned.
- UDP-N-acetyl-alpha-D-glucosamine [cytoplasm] => UDP-N-acetyl-alpha-D-glucosamine [Golgi]. UDP-N-acetyl-alpha-D-glucosamine transport, no gene assigned.
- dolichyl phosphate [endoplasmic reticulum] + UDP-D-glucose [endoplasmic reticulum] + 0.00095785 prot_O60061 [cytoplasm] => UDP [endoplasmic reticulum] + Dolichyl beta-D-glucosyl phosphate [endoplasmic reticulum]. UDPglucose:dolichyl-phosphate beta-D-glucosyltransferase (No1), encoded by ALG5 [ALG5_SCHPO].
- Dolichyl beta-D-glucosyl phosphate [endoplasmic reticulum] + G10599 [endoplasmic reticulum] + 1.7147e-08 prot_Q10254 [cytoplasm] => dolichyl phosphate [endoplasmic reticulum] + H+ [endoplasmic reticulum] + G00008 [endoplasmic reticulum]. dolichyl beta-D-glucosyl phosphate:D-Glc-alpha-(1->3)-D-Glc-alpha-(1->3)-D-Man-alpha-(1->2)-D-Man-alpha-(1->2)-D-Man-alpha-(1->3)-[D-Man-alpha-(1->2)-D-Man-alpha-(1->3)-[D-Man-alpha-(1->2)-D-Man-alpha-(1->6)]-D-Man-alpha-(1->6)]-D-Man-beta-(1->4)-D-GlcNAc-beta-(1->4)-D-GlcNAc-diphosphodolichol alpha-1,2-glucosyltransferase (No1), encoded by DIE2 [ALG10_SCHPO].
- dolichyl phosphate [endoplasmic reticulum] + H+ [endoplasmic reticulum] + G00008 [endoplasmic reticulum] + 1.7147e-08 prot_Q10254 [cytoplasm] => Dolichyl beta-D-glucosyl phosphate [endoplasmic reticulum] + G10599 [endoplasmic reticulum]. dolichyl beta-D-glucosyl phosphate:D-Glc-alpha-(1->3)-D-Glc-alpha-(1->3)-D-Man-alpha-(1->2)-D-Man-alpha-(1->2)-D-Man-alpha-(1->3)-[D-Man-alpha-(1->2)-D-Man-alpha-(1->3)-[D-Man-alpha-(1->2)-D-Man-alpha-(1->6)]-D-Man-alpha-(1->6)]-D-Man-beta-(1->4)-D-GlcNAc-beta-(1->4)-D-GlcNAc-diphosphodolichol alpha-1,2-glucosyltransferase (reversible) (No1), encoded by DIE2 [ALG10_SCHPO].
- Dolichyl beta-D-glucosyl phosphate [endoplasmic reticulum] + G00007 [endoplasmic reticulum] + 1.7147e-08 prot_O43053 [cytoplasm] => dolichyl phosphate [endoplasmic reticulum] + H+ [endoplasmic reticulum] + G10598 [endoplasmic reticulum]. dolichyl beta-D-glucosyl phosphate:D-Man-alpha-(1->2)-D-Man-alpha-(1->2)-D-Man-alpha-(1->3)-[D-Man-alpha-(1->2)-D-Man-alpha-(1->3)-[D-Man-alpha-(1->2)-D-Man-alpha-(1->6)]-D-Man-alpha-(1->6)]-D-Man-beta-(1->4)-D-GlcNAc-beta-(1->4)-D-GlcNAc-diphosphodolichol alpha-1,3-glucosyltransferase (No1), encoded by ALG6 [ALG6_SCHPO].
- dolichyl phosphate [endoplasmic reticulum] + H+ [endoplasmic reticulum] + G10596 [endoplasmic reticulum] + 1.7147e-08 prot_Q9P7Q9 [cytoplasm] => dolichyl D-mannosyl phosphate [endoplasmic reticulum] + G10595 [endoplasmic reticulum]. Alpha-1,2-mannosyltransferase ALG9 (EC 2.4.1.259) (EC 2.4.1.261) (Asparagine-linked glycosylation protein 9) (Dol-P-Man:Man(6)GlcNAc(2)-PP-Dol alpha-1,2-mannosyltransferase) (Dol-P-Man:Man(8)GlcNAc(2)-PP-Dol alpha-1,2-mannosyltransferase) (reversible) (No1), encoded by ALG9 [ALG9_SCHPO].
- dolichyl D-mannosyl phosphate [endoplasmic reticulum] + G10595 [endoplasmic reticulum] + 1.7147e-08 prot_Q9P7Q9 [cytoplasm] => dolichyl phosphate [endoplasmic reticulum] + H+ [endoplasmic reticulum] + G10596 [endoplasmic reticulum]. Alpha-1,2-mannosyltransferase ALG9 (EC 2.4.1.259) (EC 2.4.1.261) (Asparagine-linked glycosylation protein 9) (Dol-P-Man:Man(6)GlcNAc(2)-PP-Dol alpha-1,2-mannosyltransferase) (Dol-P-Man:Man(8)GlcNAc(2)-PP-Dol alpha-1,2-mannosyltransferase) (No1), encoded by ALG9 [ALG9_SCHPO].
- dolichyl phosphate [endoplasmic reticulum] + G00007 [endoplasmic reticulum] + 1.7147e-08 prot_Q9P7Q9 [cytoplasm] => dolichyl D-mannosyl phosphate [endoplasmic reticulum] + G10597 [endoplasmic reticulum]. Alpha-1,2-mannosyltransferase ALG9 (EC 2.4.1.259) (EC 2.4.1.261) (Asparagine-linked glycosylation protein 9) (Dol-P-Man:Man(6)GlcNAc(2)-PP-Dol alpha-1,2-mannosyltransferase) (Dol-P-Man:Man(8)GlcNAc(2)-PP-Dol alpha-1,2-mannosyltransferase) (reversible) (No1), encoded by ALG9 [ALG9_SCHPO].
- dolichyl D-mannosyl phosphate [endoplasmic reticulum] + G10597 [endoplasmic reticulum] + 1.7147e-08 prot_Q9P7Q9 [cytoplasm] => dolichyl phosphate [endoplasmic reticulum] + G00007 [endoplasmic reticulum]. Alpha-1,2-mannosyltransferase ALG9 (EC 2.4.1.259) (EC 2.4.1.261) (Asparagine-linked glycosylation protein 9) (Dol-P-Man:Man(6)GlcNAc(2)-PP-Dol alpha-1,2-mannosyltransferase) (Dol-P-Man:Man(8)GlcNAc(2)-PP-Dol alpha-1,2-mannosyltransferase) (No1), encoded by ALG9 [ALG9_SCHPO].
- dolichyl phosphate [endoplasmic reticulum] + G10597 [endoplasmic reticulum] + 1.7147e-08 prot_Q9USD4 [cytoplasm] => dolichyl D-mannosyl phosphate [endoplasmic reticulum] + G10596 [endoplasmic reticulum]. Dol-P-Man:Man(7)GlcNAc(2)-PP-Dol alpha-1,6-mannosyltransferase (EC 2.4.1.260) (Asparagine-linked glycosylation protein 12) (Dolichyl-P-Man:Man(7)GlcNAc(2)-PP-dolichyl-alpha-1,6-mannosyltransferase) (Extracellular mutant protein 39) (Mannosyltransferase ALG12) (reversible) (No1), encoded by ALG12 [ALG12_SCHPO].
- dolichyl D-mannosyl phosphate [endoplasmic reticulum] + G10596 [endoplasmic reticulum] + 1.7147e-08 prot_Q9USD4 [cytoplasm] => dolichyl phosphate [endoplasmic reticulum] + G10597 [endoplasmic reticulum]. Dol-P-Man:Man(7)GlcNAc(2)-PP-Dol alpha-1,6-mannosyltransferase (EC 2.4.1.260) (Asparagine-linked glycosylation protein 12) (Dolichyl-P-Man:Man(7)GlcNAc(2)-PP-dolichyl-alpha-1,6-mannosyltransferase) (Extracellular mutant protein 39) (Mannosyltransferase ALG12) (No1), encoded by ALG12 [ALG12_SCHPO].
- dolichyl phosphate [endoplasmic reticulum] + H+ [endoplasmic reticulum] + G10598 [endoplasmic reticulum] + 1.7147e-08 prot_O43053 [cytoplasm] => Dolichyl beta-D-glucosyl phosphate [endoplasmic reticulum] + G00007 [endoplasmic reticulum]. dolichyl beta-D-glucosyl phosphate:D-Man-alpha-(1->2)-D-Man-alpha-(1->2)-D-Man-alpha-(1->3)-[D-Man-alpha-(1->2)-D-Man-alpha-(1->3)-[D-Man-alpha-(1->2)-D-Man-alpha-(1->6)]-D-Man-alpha-(1->6)]-D-Man-beta-(1->4)-D-GlcNAc-beta-(1->4)-D-GlcNAc-diphosphodolichol alpha-1,3-glucosyltransferase (reversible) (No1), encoded by ALG6 [ALG6_SCHPO].
- Dolichyl beta-D-glucosyl phosphate [endoplasmic reticulum] + G10598 [endoplasmic reticulum] + 1.7147e-08 prot_Q10479 [cytoplasm] => dolichyl phosphate [endoplasmic reticulum] + H+ [endoplasmic reticulum] + G10599 [endoplasmic reticulum]. dolichyl beta-D-glucosyl phosphate:D-Glc-alpha-(1->3)-D-Man-alpha-(1->2)-D-Man-alpha-(1->2)-D-Man-alpha-(1->3)-[D-Man-alpha-(1->2)-D-Man-alpha-(1->3)-[D-Man-alpha-(1->2)-D-Man-alpha-(1->6)]-D-Man-alpha-(1->6)]-D-Man-beta-(1->4)-D-GlcNAc-beta-(1->4)-D-GlcNAc-diphosphodolichol alpha-1,3-glucosyltransferase (No1), encoded by ALG8 [ALG8_SCHPO].
- dolichyl phosphate [endoplasmic reticulum] + H+ [endoplasmic reticulum] + G10599 [endoplasmic reticulum] + 1.7147e-08 prot_Q10479 [cytoplasm] => Dolichyl beta-D-glucosyl phosphate [endoplasmic reticulum] + G10598 [endoplasmic reticulum]. dolichyl beta-D-glucosyl phosphate:D-Glc-alpha-(1->3)-D-Man-alpha-(1->2)-D-Man-alpha-(1->2)-D-Man-alpha-(1->3)-[D-Man-alpha-(1->2)-D-Man-alpha-(1->3)-[D-Man-alpha-(1->2)-D-Man-alpha-(1->6)]-D-Man-alpha-(1->6)]-D-Man-beta-(1->4)-D-GlcNAc-beta-(1->4)-D-GlcNAc-diphosphodolichol alpha-1,3-glucosyltransferase (reversible) (No1), encoded by ALG8 [ALG8_SCHPO].
- UDP [endoplasmic reticulum] + Dolichyl beta-D-glucosyl phosphate [endoplasmic reticulum] + 0.00018519 prot_O60061 [cytoplasm] => dolichyl phosphate [endoplasmic reticulum] + UDP-D-glucose [endoplasmic reticulum]. UDPglucose:dolichyl-phosphate beta-D-glucosyltransferase (reversible) (No1), encoded by ALG5 [ALG5_SCHPO].
- dolichyl phosphate [endoplasmic reticulum] + H+ [endoplasmic reticulum] + G00140 [endoplasmic reticulum] + 1.7147e-08 prot_Q09837 [cytoplasm] => dolichyl D-mannosyl phosphate [endoplasmic reticulum] + G00149 [endoplasmic reticulum]. GPI mannosyltransferase 4 (EC 2.4.1.-) (GPI mannosyltransferase IV) (GPI-MT-IV) (reversible) (No1), encoded by SMP3 [SMP3_SCHPO].
- dolichyl D-mannosyl phosphate [endoplasmic reticulum] + G00149 [endoplasmic reticulum] + 1.7147e-08 prot_Q09837 [cytoplasm] => dolichyl phosphate [endoplasmic reticulum] + H+ [endoplasmic reticulum] + G00140 [endoplasmic reticulum]. GPI mannosyltransferase 4 (EC 2.4.1.-) (GPI mannosyltransferase IV) (GPI-MT-IV) (No1), encoded by SMP3 [SMP3_SCHPO].
- UDP-D-glucose [endoplasmic reticulum] => UDP-D-glucose [cytoplasm]. UDP-D-glucose transport (reversible), no gene assigned.
- UDP-D-glucose [cytoplasm] => (1->6)-beta-D-glucan [cell envelope] + H+ [cytoplasm] + UDP [cytoplasm]. 1,6-beta-glucan synthase, encoded by SKN1 [YEPB_SCHPO] or KRE6 [YPR159W].
- 0.748515 (1->3)-beta-D-glucan [cell envelope] + 0.250092 (1->6)-beta-D-glucan [cell envelope] + 0.361415 glycogen [cytoplasm] + 0.71094 mannan [cytoplasm] + 0.138276 trehalose [cytoplasm] => carbohydrate [cytoplasm]. carbohydrate pseudoreaction, no gene assigned.
- UDP-D-glucose [cytoplasm] => UDP-D-glucose [endoplasmic reticulum]. UDP-D-glucose transport, no gene assigned.
- UDP-D-glucose => H2O + UDP-4-dehydro-6-deoxy-alpha-D-glucose in the cytoplasm. UDP-glucose 4,6-hydro-lyase (UDP-4-dehydro-6-deoxy-D-glucose-forming) (EC 4.2.1.76), encoded by YHEB_SCHPO.
- Protein asparagine [endoplasmic reticulum] + G00008 [endoplasmic reticulum] + 0.024172 prot_O94335 [cytoplasm] => H+ [endoplasmic reticulum] + Dolichyl diphosphate [endoplasmic reticulum] + G00009 [endoplasmic reticulum]. Dolichyl-diphosphooligosaccharide--protein glycosyltransferase subunit STT3 (Oligosaccharyl transferase subunit STT3) (EC 2.4.99.18) (No1), encoded by STT3 [STT3_SCHPO].